Organism: Glycine max
Source: MapMan bin assignment (PLAZA 5.0)

Genes assigned to this bin (7):
LOC100788844, Glyma.11G030800, LOC100810057, LOC100799487, LOC100814788, LOC100819161, LOC100798772

MapMan bin: Carbohydrate metabolism > sucrose metabolism > degradation > invertase activities > acid beta-fructofuranosidase (VIN)
Identifier: 3.1.4.1.2
Parent bin: Carbohydrate metabolism > sucrose metabolism > degradation > invertase activities
